DUMP biosynthesis in Schleiferia thermophila

Class: Pyrimidine metabolism. Proteins placed by automatic annotation (unreviewed entries).

Sub-pathway: dUMP from dCTP (dUTP route)
Step 2 of 2: dUTP diphosphatase (EC 3.6.1.23). Genes: dut (DES35_101275, A0A369A9L1)
  dUTP + H2O = dUMP + diphosphate + H(+) [RHEA:10248]
